Peptidoglycan recycling in Halomonas cerina

Class: Cell wall biogenesis. Proteins placed by automatic annotation (unreviewed entries).

Member: anhydro-N-acetylmuramic acid kinase (EC 2.7.1.170). Genes: anmK (FHR94_003099, A0A839VCI5)
  1,6-anhydro-N-acetyl-beta-muramate + ATP + H2O = N-acetyl-D-muramate 6-phosphate + ADP + H(+) [RHEA:24952]
Member: UDP-N-acetylmuramate L-alanyl-gamma-D-glutamyl-meso-2,6-diaminoheptanedioate ligase (EC 6.3.2.45). Genes: mpl (FHR94_000574, A0A839V1W5)
  UDP-N-acetyl-alpha-D-muramate + L-alanyl-gamma-D-glutamyl-meso-2,6-diaminopimelate + ATP = UDP-N-acetyl-alpha-D-muramoyl-L-alanyl-gamma-D-glutamyl-meso-2,6-diaminopimelate + ADP + phosphate + H(+) [RHEA:29563]
Other members. Genes: nagZ (FHR94_000198, A0A839V4M9)
